Menaquinone biosynthesis in Porphyromonas gingivalis W83

Genome GCF_000007585.1 (Bacteroidota); 7 of 12 orthologous groups present.

- MenF, Isochorismate synthase (COG1169; EC 5.4.4.2): PG_RS09925 (WP_010956329.1, 368 aa)
  chorismate = isochorismate
- MenD, 2-succinyl-5-enolpyruvyl-6-hydroxy-3-cyclohexene-1-carboxylate synthase (COG1165; EC 2.2.1.9): PG_RS06720 (WP_230456071.1, 578 aa)
  isochorismate + 2-oxoglutarate + H(+) = 5-enolpyruvoyl-6-hydroxy-2-succinyl-cyclohex-3-ene-1-carboxylate + CO2
- MenE/FadK, O-succinylbenzoic acid-CoA ligase (COG0318; EC 6.2.1.26): PG_RS06705 (WP_005874674.1, 349 aa)
  2-succinylbenzoate + ATP + CoA = 2-succinylbenzoyl-CoA + AMP + diphosphate
- MenB, 1,4-dihydroxy-2-naphthoyl-CoA synthase (COG0447; EC 4.1.3.36): PG_RS06715 (WP_039423008.1, 274 aa)
  2-succinylbenzoyl-CoA + H(+) = 1,4-dihydroxy-2-naphthoyl-CoA + H2O
- FadM, 1,4-dihydroxy-2-naphthoyl-CoA hydrolase (COG0824; EC 3.1.2.28): PG_RS06810 (WP_005874677.1, 139 aa)
  1,4-dihydroxy-2-naphthoyl-CoA + H2O = 1,4-dihydroxy-2-naphthoate + CoA + H(+)
- MenA, 1,4-dihydroxy-2-naphthoate polyprenyltransferase (COG1575; EC 2.5.1.74): PG_RS09710 (WP_010956519.1, 295 aa)
  an all-trans-polyprenyl diphosphate + 1,4-dihydroxy-2-naphthoate + H(+) = a 2-demethylmenaquinol + CO2 + diphosphate
- MtnN, Futalosine hydrolase (COG0775; EC 3.2.2.26): PG_RS02200 (WP_005873902.1, 228 aa), PG_RS04180 (WP_005874391.1, 258 aa)
  futalosine + H2O = dehypoxanthine futalosine + hypoxanthine
Not found in this genome: MenH (COG0596), MenC (COG1441), MqnA (COG1427), Add (COG1816), MqnD (COG2107)
